A KEGG organism pathway
Organism: Arcobacter cloacae (Prokaryotes > Bacteria > Campylobacterota > Arcobacter)
Derived from the reference map by orthology, which does not show that the pathway is active here.

Genes:
  dnaQ1 (ACLO_0627): DNA polymerase III, epsilon subunit [K02342; EC 2.7.7.7]
  dnaQ2 (ACLO_0633): DNA polymerase III, epsilon subunit [K02342; EC 2.7.7.7]
  dnaQ3 (ACLO_0952): DNA polymerase III, epsilon subunit [K02342; EC 2.7.7.7]
  ACLO_1509: DEDDh 3'-5' exonuclease domain family protein [K02342; EC 2.7.7.7]
  dnaE (ACLO_2569): DNA polymerase III, alpha subunit [K02337; EC 2.7.7.7]
  dnaX (ACLO_0404): DNA polymerase III, gamma and tau subunits [K02343; EC 2.7.7.7]
  holB (ACLO_1359): DNA polymerase III, delta prime subunit [K02341; EC 2.7.7.7]
  holA (ACLO_0363): DNA polymerase III, delta subunit [K02340; EC 2.7.7.7]
  dnaN (ACLO_0002): DNA polymerase III, beta subunit [K02338; EC 2.7.7.7]
  ACLO_a0001: replicative DNA helicase [K02314; EC 5.6.2.3]
  dnaB (ACLO_0807): replicative DNA helicase [K02314; EC 5.6.2.3]
  dnaG (ACLO_1834): DNA primase [K02316; EC 2.7.7.101]
  ssb (ACLO_0365): single-stranded DNA binding protein [K03111]
  ACLO_0981: ribonuclease H family protein [K03469; EC 3.1.26.4]
  rnhA (ACLO_1682): ribonuclease HI [K03469; EC 3.1.26.4]
  rnhB (ACLO_1851): ribonuclease HII [K03470; EC 3.1.26.4]
  ligA (ACLO_1180): DNA ligase, NAD-dependent [K01972; EC 6.5.1.2]

This pathway is DNA replication - Arcobacter cloacae.
KEGG pathway aclo03030
Class: Genetic Information Processing > Replication and repair
